One subsystem of AGORA2 Clostridium tyrobutyricum UC7086, a genome-scale metabolic model of Clostridium tyrobutyricum UC7086, version 2.01: 16 reactions and 29 genes.

- ATP + 2-deoxy-D-ribose -> 2-deoxy-D-ribose 5-phosphate(2-) + ADP + H+ in the cytosol. Deoxyribokinase (EC 2.7.1.15), encoded by B380_RS0103505 or WP_017751093.1.
- 2-Deoxy-D-ribose 1-phosphate <-> 2-deoxy-D-ribose 5-phosphate(2-) in the cytosol. 2-Deoxy-D-Ribose 1-Phosphate 1, 5-Phosphomutase Ec:5.4.2.7, encoded by deoB or B380_RS0105100.
- 6-Phospho-D-gluconate + NADP+ -> CO2 + NADPH + D-ribulose 5-phosphate(2-) in the cytosol. Phosphogluconate Dehydrogenase (EC 1.1.1.351, 1.1.1.44), encoded by 1212547.3.1125_18.peg.
- D-ribulose 5-phosphate(2-) <-> D-xylulose 5-phosphate(2-) in the cytosol. Ribulose 5-Phosphate 3-Epimerase (EC 5.1.3.1), encoded by (B380_RS0101290 or WP_017750661.1) or (B380_RS0109770 or B380_RS0111850 or WP_017752284.1).
- H+ + Thiamine diphosphate + D-xylulose 5-phosphate(2-) <-> alpha,beta-Dihydroxyethyl-ThDP + Glyceraldehyde 3-phosphate in the cytosol. D-xylulose-5-phosphate:thiamin diphosphate glycolaldehydetransferase, encoded by WP_017750755.1.
- Glyceraldehyde 3-phosphate + Sedoheptulose 7-phosphate <-> D-Erythrose 4-phosphate + D-Fructose 6-phosphate in the cytosol. Transaldolase (EC 2.2.1.2), encoded by 1212547.3.2070_41.peg.
- Sedoheptulose 1,7-bisphosphate <-> Dihydroxyacetone phosphate + D-Erythrose 4-phosphate in the cytosol. Sedoheptulose 1,7-bisphosphate D-glyceraldehyde-3-phosphate-lyase (EC 4.1.2.13), encoded by B380_RS0114070.
- D-Erythrose 4-phosphate + D-xylulose 5-phosphate(2-) <-> D-Fructose 6-phosphate + Glyceraldehyde 3-phosphate in the cytosol. Transketolase (EC 2.2.1.1), encoded by 1212547.3.1468_44.peg or 1212547.3.1469_43.peg or 1212547.3.2069_42.peg or 1212547.3.2407_42.peg.
- alpha-D-Ribose 5-phosphate + D-xylulose 5-phosphate(2-) <-> Glyceraldehyde 3-phosphate + Sedoheptulose 7-phosphate in the cytosol. Transketolase (EC 2.2.1.1), encoded by 1212547.3.1468_44.peg or 1212547.3.1469_43.peg or 1212547.3.2069_42.peg or 1212547.3.2407_42.peg.
- ATP + Sedoheptulose 7-phosphate -> ADP + H+ + Sedoheptulose 1,7-bisphosphate in the cytosol. ATPSedoheptulose 7-phosphate 1-phosphotransferase (EC 2.7.1.11), encoded by B380_RS0107495 or WP_017751866.1 or B380_RS0115020 or pfkA.
- alpha-D-Ribose 5-phosphate <-> D-ribulose 5-phosphate(2-) in the cytosol. Ribose-5-Phosphate Isomerase (EC 5.3.1.6), encoded by 1212547.3.1373_40.peg or 1212547.3.2071_40.peg or 1212547.3.52_39.peg.
- 6-Phospho-D-gluconate + NAD+ -> CO2 + NADH + D-ribulose 5-phosphate(2-) in the cytosol. phosphogluconate dehydrogenase, NAD-dependent, encoded by 1212547.3.977_19.peg.
- alpha-D-Ribose 1-phosphate <-> alpha-D-Ribose 5-phosphate in the cytosol. Phosphopentomutase (EC 5.4.2.-, 5.4.2.2, 5.4.2.7), encoded by B380_RS0105100 or deoB.
- ATP + alpha-D-Ribose 5-phosphate <-> AMP + H+ + 5-Phospho-alpha-D-ribose 1-diphosphate in the cytosol. Phosphoribosylpyrophosphate Synthetase (EC 2.7.6.1), encoded by CTK_RS14425 or B380_RS0114475.
- ATP + D-ribose -> ADP + H+ + alpha-D-Ribose 5-phosphate in the cytosol. Ribokinase (EC 2.7.1.15), encoded by B380_RS0103505 or WP_017751093.1.
- ATP + D-ribulose -> ADP + H+ + D-ribulose 5-phosphate(2-) in the cytosol. D-Ribulokinase (EC 2.7.1.47), encoded by B380_RS0115490 or thiM.

Subsystem: Pentose phosphate pathway